Sulfur metabolism in Flavobacterium rivuli WB 3 3 2 DSM 21788
Subsystem of EMBL GEMs Flavobacterium rivuli WB 3 3 2 DSM 21788, a genome-scale metabolic model of Flavobacterium rivuli WB 3 3 2 DSM 21788. It holds 4 reactions and 2 genes.
The model file names no subsystems; reactions are grouped by the subsystem or pathway that their identifiers have in BiGG, VMH, KEGG or MetaCyc, so a group may be only a fragment of its pathway.

1. Adenosine 5'-phosphosulfate reductase; (APSR), EC 1.8.4.10
   Adenosine 5'-phosphosulfate + Reduced thioredoxin => AMP + 2 H+ + Sulfite + Oxidized thioredoxin  (cytosol)
   Genes: WP_026300026.1

2. Sulfite reductase (NADPH2) (SULRi), EC 1.8.1.2
   5 H+ + 3 NADPH + Sulfite => 3 H2O + Hydrogen sulfide + 3 NADP+  (cytosol)

3. FMNH2 dependent monooxygenase (FDMOtau)
   Reduced FMN + O2 + Taurine => Aminoacetaldehyde + FMN + H+ + H2O + Sulfite  (cytosol)

4. Aminoacetaldehyde oxidation (ALDD31)
   Aminoacetaldehyde + H2O + NAD+ => Glycine + 2 H+ + NADH  (cytosol)
   Genes: WP_020212789.1

Genes: WP_020212789.1, WP_026300026.1